Organism: Sphingopyxis flava. Proteins placed by automatic annotation (unreviewed entries).

Sub-pathway: D-glyceraldehyde 3-phosphate and glycerone phosphate from D-glucose
Step 2 of 4: glucose-6-phosphate isomerase (EC 5.3.1.9). Genes: pgi (SAMN06295937_100953, A0A1T5C970)
  alpha-D-glucose 6-phosphate = beta-D-fructose 6-phosphate [RHEA:11816]

Sub-pathway: D-glyceraldehyde 3-phosphate from glycerone phosphate
Step 1 of 1: triose-phosphate isomerase (EC 5.3.1.1). Genes: tpiA (SAMN06295937_1006114, A0A1T5BDG9)
  D-glyceraldehyde 3-phosphate = dihydroxyacetone phosphate [RHEA:18585]

Sub-pathway: pyruvate from D-glyceraldehyde 3-phosphate
Step 2 of 5: phosphoglycerate kinase (EC 2.7.2.3). Genes: pgk (SAMN06295937_1009121, A0A1T5CBT6)
  (2R)-3-phosphoglycerate + ATP = (2R)-3-phospho-glyceroyl phosphate + ADP [RHEA:14801]
Step 3 of 5: phosphoglycerate mutase (2,3-diphosphoglycerate-dependent) (EC 5.4.2.11); phosphoglycerate mutase (2,3-diphosphoglycerate-independent) (EC 5.4.2.12). Genes: gpmA (SAMN06295937_1005216, A0A1T5B7J4)
  (2R)-2-phosphoglycerate = (2R)-3-phosphoglycerate [RHEA:15901]
Step 4 of 5: phosphopyruvate hydratase (EC 4.2.1.11). Genes: eno (SAMN06295937_100169, A0A1T4ZS48), eno (SAMN06295937_1001147, A0A1T4ZTN6)
  (2R)-2-phosphoglycerate = phosphoenolpyruvate + H2O [RHEA:10164]
Step 5 of 5: pyruvate kinase (EC 2.7.1.40). Genes: SAMN06295937_1002251 (A0A1T5A5U2)
  pyruvate + ATP = phosphoenolpyruvate + ADP + H(+) [RHEA:18157]

Not placed at a step:
Other members. Genes: SAMN06295937_1009120 (A0A1T5CBF1)

Pathway: glycolysis (carbohydrate degradation) in Sphingopyxis flava.
